Organism: Brachybacterium muris UCD-AY4. Proteins placed by automatic annotation (unreviewed entries).

Other members. Genes: D641_0112525 (A0A022KRS2)

Pathway: protein glycosylation (protein modification) in Brachybacterium muris UCD-AY4.
